One subsystem of KBase model GCF_000317085.1, a genome-scale metabolic model of Pseudanabaenococcus habilitatus PCC 7502: 6 reactions and 5 genes.
The model file names no subsystems; reactions are grouped by the subsystem or pathway that their identifiers have in BiGG, VMH, KEGG or MetaCyc, so a group may be only a fragment of its pathway.

reaction | equation | compartment | EC | gene rule | PMID
(S)-malate:NAD+ oxidoreductase | NAD + L-Malate <=> NADH + Oxaloacetate + H+ | cytosol | 1.1.1.299, 1.1.1.37 | SYN7502_RS01255 | -
acetyl-CoA:oxaloacetate C-acetyltransferase (thioester-hydrolysing) | H2O + Acetyl-CoA + Oxaloacetate => CoA + H+ + Citrate | cytosol | 2.3.3.1, 2.3.3.16, 2.3.3.3 | SYN7502_RS14900 | -
citrate hydro-lyase (cis-aconitate-forming) | Citrate <=> H2O + cis-Aconitate | cytosol | 4.2.1.3, 4.2.1.4 | SYN7502_RS09910 | -
isocitrate hydro-lyase (cis-aconitate-forming) | Isocitrate <=> H2O + cis-Aconitate | cytosol | 4.2.1.3 | SYN7502_RS09910 | -
Isocitrate:NAD+ oxidoreductase (decarboxylating) | NAD + Isocitrate => NADH + CO2 + 2-Oxoglutarate | cytosol | 1.1.1.286, 1.1.1.41 | SYN7502_RS00205 | -
(S)-malate hydro-lyase (fumarate-forming) | L-Malate <=> H2O + Fumarate | cytosol | 4.2.1.2 | SYN7502_RS07025 | -

Subsystem: Citrate cycle (TCA cycle)